Ppm1m
Organism: Rattus norvegicus (translated from human by orthology)
Identifier: A0A8I5ZKD9

Regulation collected from pathway and interaction resources:
- A0A8I6A2T9 inhibits Ppm1m [Adhesome; PMID 11864573]
- Foxp3 regulates transcription of Ppm1m [HTRIdb; PMID 20554955]
- Binding partners, no direction known: Arhgef6 [Adhesome, Wang; PMID 11864573]